Organism: Arabidopsis thaliana
Source: MapMan bin assignment (PLAZA 5.0)

Genes assigned to this bin (1):
- AT1G79150 (binding protein)

MapMan bin: Protein biosynthesis > ribosome biogenesis > large ribosomal subunit (LSU) > LSU processome > pre-60S ribosomal subunit nuclear export > NOC export complexes > component NOC3
Identifier: 17.1.2.2.2.1.3
Parent bin: Protein biosynthesis > ribosome biogenesis > large ribosomal subunit (LSU) > LSU processome > pre-60S ribosomal subunit nuclear export > NOC export complexes
